Organism: Allokutzneria albata. Proteins placed by automatic annotation (unreviewed entries).

Sub-pathway: GMP from XMP (L-Gln route)
Step 1 of 1: GMP synthase (glutamine-hydrolyzing) (EC 6.3.5.2). Genes: guaA (SAMN04489726_5072, A0A1G9YX57)
  XMP + L-glutamine + ATP + H2O = GMP + L-glutamate + AMP + diphosphate + 2 H(+) [RHEA:11680]

Pathway: GMP biosynthesis (purine metabolism) in Allokutzneria albata.
